UMP biosynthesis via salvage pathway in Clostridium ragsdalei P11

Class: Pyrimidine metabolism. Proteins placed by automatic annotation (unreviewed entries).

Sub-pathway: UMP from uracil
Step 1 of 1: uracil phosphoribosyltransferase (EC 2.4.2.9). Genes: upp (CLRAG_27920, A0A1A6AP44)
  UMP + diphosphate = 5-phospho-alpha-D-ribose 1-diphosphate + uracil [RHEA:13017]
